A KEGG organism pathway
Organism: Corynebacterium testudinoris (Prokaryotes > Bacteria > Actinomycetota > Corynebacterium)
Projected from a reference pathway through KEGG orthologs, so not all of it need apply to this organism.

Reaction sequence 1:
1. D-Glucose 1-phosphate => dTDP-glucose. dTTP + D-Glucose 1-phosphate <=> Diphosphate + dTDP-glucose (R02328, EC 2.7.7.24). Catalysed by glucose-1-phosphate thymidylyltransferase: rmlA (CTEST_01395).
2. dTDP-glucose => dTDP-4-oxo-6-deoxy-D-glucose. dTDP-glucose <=> dTDP-4-oxo-6-deoxy-D-glucose + H2O (R06513, EC 4.2.1.46). Catalysed by dTDP-glucose 4,6-dehydratase: rmlB (CTEST_01405).
3. dTDP-4-oxo-6-deoxy-D-glucose <=> dTDP-4-dehydro-beta-L-rhamnose (R06514, EC 5.1.3.13). Catalysed by dTDP-4-dehydrorhamnose 3,5-epimerase/reductase: CTEST_01400.
4. dTDP-4-dehydro-beta-L-rhamnose => dTDP-L-rhamnose. dTDP-L-rhamnose + NADP+ <=> dTDP-4-dehydro-beta-L-rhamnose + NADPH + H+ (R02777, EC 1.1.1.133). Catalysed by dTDP-4-dehydrorhamnose 3,5-epimerase/reductase: CTEST_01400.

Further reactions:
- D-Glucose 1-phosphate <=> D-Glucose 6-phosphate (R08639, EC 5.4.2.2). Catalysed by phosphoglucomutase: celB (CTEST_11005).
- D-Glucose 6-phosphate <=> 1D-myo-Inositol 3-phosphate (R07324, EC 5.5.1.4). Catalysed by myo-inositol-1-phosphate synthase: ino1 (CTEST_12775).
- 1D-myo-Inositol 3-phosphate => myo-Inositol. 1D-myo-Inositol 3-phosphate + H2O <=> myo-Inositol + Orthophosphate (R01187, EC 3.1.3.25). Catalysed by myo-inositol-1(or 4)-monophosphatase: suhB (CTEST_07630), impA (CTEST_08680).
- D-Glucose => D-Glucose 6-phosphate. ATP + D-Glucose <=> ADP + D-Glucose 6-phosphate (R00299, EC 2.7.1.2). Catalysed by glucokinase: glkA (CTEST_09045), CTEST_11465.

This pathway is Streptomycin biosynthesis - Corynebacterium testudinoris.
KEGG pathway cted00521
Class: Metabolism > Biosynthesis of other secondary metabolites

Streptomycin is an aminocyclitol-aminoglycoside antibiotic produced by Streptomyces griseus. Streptomycin consists of aminocyclitol (streptidine), 6-deoxyhexose (streptose), and N-methyl-L-glucosamine moieties, which are formed by independent biosynthetic pathways. All of the moieties are derived from D-glucose. The streptidine moiety is synthesized via myo-inositol, which is then oxidized at C-1 and transaminated to give scyllo-inosamine. After phosphorylation, the compound is transamidinated by arginine. The same procedure is repeated at the C-3 position. The streptose moiety is made from D-glucose via a dTDP-glucose pathway. The exact biosynthetic route for the N-methyl-L-glucosamine moiety is unknown, though the biosynthetic gene cluster have been proposed.

Modules complete in this genome:
- dTDP-L-Rha biosynthesis, Glc-1P => dTDP-L-Rha (M00793)
